Organism: Quercus lobata
Source: MapMan bin assignment (PLAZA 5.0)

Sensing and signalling (10):
- ATRAD17 (RADIATION SENSITIVE 17)
- LOC115976571
- QL03p021253
- QL09p032547
- QL10p011601
- QL11p052553
- QL12p000198
- QL12p004459
- RAD9 (cell cycle checkpoint control protein family)
- SOG1 (NAC (No Apical Meristem) domain transcriptional regulator superfamily protein)

Crosslink (DPC) repair (5):
- QL05p083734
- QL05p083582
- QL05p075148
- LOC115954877 (zinc ion binding protein)
- QL93p0073_0722

Repair polymerase activities (11):
- QL03p062590
- POLH (Y-family DNA polymerase H)
- REV7 (DNA-binding HORMA family protein)
- QL11p033063
- QL03p007353
- QL04p076191
- QL11p030559
- POL{LAMBDA} (DNA polymerase lambda (POLL))
- LOC115970825 (MUS308 and mammalian DNA polymerase-like protein)
- QL93p0133_0021
- QL03p007751

Homologous recombination repair (32):
- QL09p005323
- LOC115973644 (non-structural maintenance of chromosomes element 1 homolog)
- QL05p052775
- LOC115977567 (non-structural maintenance of chromosomes element 4 homolog A-like)
- LOC115977586 (Nse4, component of Smc5/6 DNA repair complex)
- BARD1 (breast cancer associated RING 1)
- LOC115954563 (P-loop containing nucleoside triphosphate hydrolases superfamily protein)
- SMC5 (structural maintenance of chromosomes 5)
- LOC115952306 (non-structural maintenance of chromosomes element 4 homolog A-like)
- BRCA2B (BRCA2-like B)
- QL04p005302
- LOC115975903 (nijmegen breakage syndrome 1 protein-like)
- QL06p025788
- BRCA1 (breast cancer susceptibility1)
- QL12p036953
- QL08p017669
- QL12p023870
- LOC115962501 (5'-3' exonuclease family protein)
- LOC115994689 (BRCT domain-containing DNA repair protein)
- RAD51D (DNA repair RAD51-like protein)
- QL04p005379
- QL05p027824
- RAD51 (RAS associated with diabetes protein 51)
- QL04p005267
- LOC115986693
- LOC115974499 (BRCA1-A complex subunit BRE-like protein)
- QL08p023698
- LOC115954293 (uncharacterized LOC115954293)
- QL02p056517
- LOC115971958 (BRISC/BRCA1-A complex protein)
- RAD51B (DNA repair (Rad51) family protein)
- LOC115980555 (actin protein 2/3 complex subunit-like protein)

Nonhomologous end-joining (NHEJ) repair (4):
- QL06p015844
- QL10p044141
- KU80 (Ku80 family protein)
- QL06p025925

Base excision repair (15):
OGG1, QL08p026231, QL07p024358, QL10p048514, ATXRCC1, QL03p011251, QL07p024320, QL05p032033, QL07p005077, LOC115952978, LIG1, QL10p005534, QL08p026221, LOC115950192, LOC115962597

Nucleotide excision repair (34):
LOC115968679, QL03p007589, QL02p047967, QL09p036498, QL11p001978, LOC115957249, QL03p012886, LOC115971930, LOC115972966, QL12p013194, CHR8, LOC115977292, QL04p000617, LOC115953308, GTF2H2, QL07p005503, ERCC1, QL05p039825, UBP13, DDB2, QL02p047919, LOC115995333, LOC115967660, LOC115975962, UVH6,
QL12p038088, QL04p049443, QL02p077165, QL03p007603, LOC115959730, LOC115982069, UVH1, QL06p041468, LOC115970023

Mismatch repair (6):
MSH2, MSH6, MSH7, PMS1, QL09p014380, QL12p026673

Interstrand crosslink (ICL) repair (1):
- QL02p014921

Photoreactivation (2):
UVR3 QL12p015122

MapMan bin: DNA damage response
Identifier: 14
Child terms with annotated genes: DNA damage response > DNA damage sensing and signalling (10); DNA damage response > DNA-protein crosslink (DPC) repair (5); DNA damage response > DNA repair polymerase activities (11); DNA damage response > homologous recombination repair (HR) (32); DNA damage response > nonhomologous end-joining (NHEJ) repair (4); DNA damage response > base excision repair (BER) (15); DNA damage response > nucleotide excision repair (NER) (34); DNA damage response > mismatch repair (MMR) (6); DNA damage response > interstrand crosslink (ICL) repair (1); DNA damage response > photoreactivation (2)
